Organism: Strawberry lethal yellows phytoplasma CPA NZSb11, genome GCF_000397185.1 (Mycoplasmota); 1 of 15 orthologous groups of one pathway present.

- AcpP, Acyl carrier protein (COG0236): SLY_RS03310 (WP_012358704.1, 76 aa)
Not found in this genome: AccA (COG0825), AccB (COG0511), AccC (COG0439), AccD (COG0777), FabD (COG0331), FabH (COG0332), FabG (COG1028), FabA (COG0764), FabI (COG0623), FabB (COG0304), PaaJ (COG0183), FadB (COG1250), CaiD (COG1024), CaiA (COG1960)

Pathway or system: Fatty acids biosynthesis.
